gene15036-v1.0-hybrid targets (part 3 of 3)
Fragaria vesca, PlantRegMap

Method: promoter scan with the factor's binding motif, no further support

Genes with the motif in their promoter, continued:
gene12699-v1.0-hybrid, gene17932-v1.0-hybrid, gene08107-v1.0-hybrid, gene07994-v1.0-hybrid, gene06152-v1.0-hybrid, gene00334-v1.0-hybrid, gene16413-v1.0-hybrid, gene15907-v1.0-hybrid, gene25192-v1.0-hybrid, gene02394-v1.0-hybrid, gene04396-v1.0-hybrid, gene05836-v1.0-hybrid, gene06177-v1.0-hybrid, gene25055-v1.0-hybrid, gene10582-v1.0-hybrid, gene06390-v1.0-hybrid, gene11157-v1.0-hybrid, gene02402-v1.0-hybrid, gene06603-v1.0-hybrid, gene30929-v1.0-hybrid, gene10703-v1.0-hybrid, gene13037-v1.0-hybrid, gene10018-v1.0-hybrid, gene02021-v1.0-hybrid, gene26270-v1.0-hybrid,
gene01723-v1.0-hybrid, gene11805-v1.0-hybrid, gene00249-v1.0-hybrid, gene23117-v1.0-hybrid, gene16800-v1.0-hybrid, gene35082-v1.0-hybrid, gene08360-v1.0-hybrid, gene14522-v1.0-hybrid, gene20250-v1.0-hybrid, gene21109-v1.0-hybrid, gene14307-v1.0-hybrid, gene28341-v1.0-hybrid, gene18005-v1.0-hybrid, gene16571-v1.0-hybrid, gene33971-v1.0-hybrid, gene32612-v1.0-hybrid, gene26082-v1.0-hybrid, gene23354-v1.0-hybrid, gene34163-v1.0-hybrid, gene21336-v1.0-hybrid, gene20141-v1.0-hybrid, gene31771-v1.0-hybrid, gene13120-v1.0-hybrid, gene14555-v1.0-hybrid, gene02513-v1.0-hybrid,
gene06178-v1.0-hybrid, gene25003-v1.0-hybrid, gene13730-v1.0-hybrid, gene18616-v1.0-hybrid, gene13332-v1.0-hybrid, gene25274-v1.0-hybrid, gene06637-v1.0-hybrid, gene04402-v1.0-hybrid, gene07613-v1.0-hybrid, gene27417-v1.0-hybrid, gene32647-v1.0-hybrid, gene12039-v1.0-hybrid, gene11829-v1.0-hybrid, gene23080-v1.0-hybrid, gene16990-v1.0-hybrid, gene10167-v1.0-hybrid, gene05805-v1.0-hybrid, gene14317-v1.0-hybrid, gene22449-v1.0-hybrid, gene18779-v1.0-hybrid, gene26232-v1.0-hybrid, gene01205-v1.0-hybrid, gene22635-v1.0-hybrid, gene08098-v1.0-hybrid, gene05919-v1.0-hybrid,
gene22406-v1.0-hybrid, gene24184-v1.0-hybrid, gene32042-v1.0-hybrid, gene13579-v1.0-hybrid, gene26324-v1.0-hybrid, gene24412-v1.0-hybrid, gene34596-v1.0-hybrid, gene25585-v1.0-hybrid, gene01474-v1.0-hybrid, gene25195-v1.0-hybrid, gene21659-v1.0-hybrid, gene20371-v1.0-hybrid, gene12455-v1.0-hybrid, gene05107-v1.0-hybrid, gene17554-v1.0-hybrid, gene06006-v1.0-hybrid, gene20288-v1.0-hybrid, gene23404-v1.0-hybrid, gene23505-v1.0-hybrid, gene26201-v1.0-hybrid, gene14472-v1.0-hybrid, gene25262-v1.0-hybrid, gene08648-v1.0-hybrid, gene32408-v1.0-hybrid, gene00577-v1.0-hybrid,
gene11012-v1.0-hybrid, gene11282-v1.0-hybrid, gene30102-v1.0-hybrid, gene30889-v1.0-hybrid, gene28429-v1.0-hybrid, gene24158-v1.0-hybrid, gene29754-v1.0-hybrid, gene02230-v1.0-hybrid, gene11951-v1.0-hybrid, gene29579-v1.0-hybrid, gene02267-v1.0-hybrid, gene20236-v1.0-hybrid, gene30616-v1.0-hybrid, gene28965-v1.0-hybrid, gene23978-v1.0-hybrid, gene11798-v1.0-hybrid, gene06625-v1.0-hybrid, gene09944-v1.0-hybrid, gene09931-v1.0-hybrid, gene25007-v1.0-hybrid, gene18495-v1.0-hybrid, gene30435-v1.0-hybrid, gene30827-v1.0-hybrid, gene23194-v1.0-hybrid, gene15034-v1.0-hybrid,
gene14800-v1.0-hybrid, gene04457-v1.0-hybrid, gene29804-v1.0-hybrid, gene27816-v1.0-hybrid, gene01705-v1.0-hybrid, gene22398-v1.0-hybrid, gene25976-v1.0-hybrid, gene10153-v1.0-hybrid, gene03504-v1.0-hybrid, gene26064-v1.0-hybrid, gene24000-v1.0-hybrid, gene11032-v1.0-hybrid, gene10584-v1.0-hybrid, gene27679-v1.0-hybrid, gene27281-v1.0-hybrid, gene08875-v1.0-hybrid, gene02469-v1.0-hybrid, gene01932-v1.0-hybrid, gene01753-v1.0-hybrid, gene12371-v1.0-hybrid, gene06435-v1.0-hybrid, gene01331-v1.0-hybrid, gene21011-v1.0-hybrid, gene13504-v1.0-hybrid, gene29443-v1.0-hybrid,
gene26978-v1.0-hybrid, gene25571-v1.0-hybrid, gene15891-v1.0-hybrid, gene06560-v1.0-hybrid, gene32233-v1.0-hybrid, gene02005-v1.0-hybrid, gene27032-v1.0-hybrid, gene28255-v1.0-hybrid, gene12880-v1.0-hybrid, gene30668-v1.0-hybrid, gene19721-v1.0-hybrid, gene32255-v1.0-hybrid, gene22618-v1.0-hybrid, gene11205-v1.0-hybrid, gene05177-v1.0-hybrid, gene32334-v1.0-hybrid, gene12022-v1.0-hybrid, gene10970-v1.0-hybrid, gene09798-v1.0-hybrid, gene34145-v1.0-hybrid, gene03700-v1.0-hybrid, gene22314-v1.0-hybrid, gene18617-v1.0-hybrid, gene34032-v1.0-hybrid, gene19598-v1.0-hybrid,
gene14867-v1.0-hybrid, gene02561-v1.0-hybrid, gene15559-v1.0-hybrid, gene26287-v1.0-hybrid, gene29905-v1.0-hybrid, gene31846-v1.0-hybrid, gene08194-v1.0-hybrid, gene23842-v1.0-hybrid, gene21252-v1.0-hybrid, gene25865-v1.0-hybrid, gene20709-v1.0-hybrid, gene24951-v1.0-hybrid, gene24753-v1.0-hybrid, gene26944-v1.0-hybrid, gene05492-v1.0-hybrid, gene14254-v1.0-hybrid, gene30503-v1.0-hybrid, gene34443-v1.0-hybrid, gene30759-v1.0-hybrid, gene17637-v1.0-hybrid, gene12040-v1.0-hybrid, gene18584-v1.0-hybrid, gene16905-v1.0-hybrid, gene32022-v1.0-hybrid, gene23072-v1.0-hybrid,
gene12367-v1.0-hybrid, gene20000-v1.0-hybrid, gene01354-v1.0-hybrid, gene16478-v1.0-hybrid, gene26946-v1.0-hybrid, gene01856-v1.0-hybrid, gene19977-v1.0-hybrid, gene01008-v1.0-hybrid, gene16299-v1.0-hybrid, gene28372-v1.0-hybrid, gene13674-v1.0-hybrid, gene32481-v1.0-hybrid, gene06744-v1.0-hybrid, gene02526-v1.0-hybrid, gene05668-v1.0-hybrid, gene02461-v1.0-hybrid, gene31927-v1.0-hybrid, gene10309-v1.0-hybrid, gene19547-v1.0-hybrid, gene01581-v1.0-hybrid, gene08432-v1.0-hybrid, gene34014-v1.0-hybrid, gene24719-v1.0-hybrid, gene13388-v1.0-hybrid, gene35095-v1.0-hybrid,
gene20087-v1.0-hybrid, gene25393-v1.0-hybrid, gene33816-v1.0-hybrid, gene06632-v1.0-hybrid, gene11843-v1.0-hybrid, gene12177-v1.0-hybrid, gene26135-v1.0-hybrid, gene20566-v1.0-hybrid, gene22874-v1.0-hybrid, gene24553-v1.0-hybrid, gene12863-v1.0-hybrid, gene05994-v1.0-hybrid, gene34345-v1.0-hybrid, gene22014-v1.0-hybrid, gene24007-v1.0-hybrid, gene03238-v1.0-hybrid, gene24339-v1.0-hybrid, gene03897-v1.0-hybrid, gene29912-v1.0-hybrid, gene01248-v1.0-hybrid, gene10745-v1.0-hybrid, gene17168-v1.0-hybrid, gene22062-v1.0-hybrid, gene15544-v1.0-hybrid, gene20901-v1.0-hybrid,
gene09255-v1.0-hybrid, gene30229-v1.0-hybrid, gene30823-v1.0-hybrid, gene26128-v1.0-hybrid, gene09652-v1.0-hybrid, gene34199-v1.0-hybrid, gene32229-v1.0-hybrid, gene25546-v1.0-hybrid, gene04867-v1.0-hybrid, gene16623-v1.0-hybrid, gene30162-v1.0-hybrid, gene03212-v1.0-hybrid, gene12224-v1.0-hybrid, gene34390-v1.0-hybrid, gene10399-v1.0-hybrid, gene16433-v1.0-hybrid, gene09377-v1.0-hybrid, gene09156-v1.0-hybrid, gene12011-v1.0-hybrid, gene01512-v1.0-hybrid, gene18909-v1.0-hybrid, gene17716-v1.0-hybrid, gene21118-v1.0-hybrid, gene04524-v1.0-hybrid, gene02000-v1.0-hybrid,
gene10033-v1.0-hybrid, gene02432-v1.0-hybrid, gene25517-v1.0-hybrid, gene27487-v1.0-hybrid, gene19838-v1.0-hybrid, gene29187-v1.0-hybrid, gene21379-v1.0-hybrid, gene20855-v1.0-hybrid, gene12072-v1.0-hybrid, gene27544-v1.0-hybrid, gene15755-v1.0-hybrid, gene30869-v1.0-hybrid, gene34312-v1.0-hybrid, gene05848-v1.0-hybrid, gene06003-v1.0-hybrid, gene11380-v1.0-hybrid, gene06358-v1.0-hybrid, gene09491-v1.0-hybrid, gene01135-v1.0-hybrid, gene27405-v1.0-hybrid, gene25188-v1.0-hybrid, gene21065-v1.0-hybrid, gene09369-v1.0-hybrid, gene14554-v1.0-hybrid, gene28511-v1.0-hybrid,
gene14974-v1.0-hybrid, gene04900-v1.0-hybrid, gene16961-v1.0-hybrid, gene19628-v1.0-hybrid, gene13649-v1.0-hybrid, gene15225-v1.0-hybrid, gene31941-v1.0-hybrid, gene28657-v1.0-hybrid, gene31736-v1.0-hybrid, gene15952-v1.0-hybrid, gene20330-v1.0-hybrid, gene30138-v1.0-hybrid, gene08333-v1.0-hybrid, gene26038-v1.0-hybrid, gene29177-v1.0-hybrid, gene25851-v1.0-hybrid, gene20572-v1.0-hybrid, gene26308-v1.0-hybrid, gene27521-v1.0-hybrid, gene22072-v1.0-hybrid, gene12829-v1.0-hybrid, gene17593-v1.0-hybrid, gene01154-v1.0-hybrid, gene09945-v1.0-hybrid, gene34366-v1.0-hybrid,
gene19702-v1.0-hybrid, gene10976-v1.0-hybrid, gene21767-v1.0-hybrid, gene00430-v1.0-hybrid, gene05352-v1.0-hybrid, gene13180-v1.0-hybrid, gene06689-v1.0-hybrid, gene08621-v1.0-hybrid, gene01920-v1.0-hybrid, gene01353-v1.0-hybrid, gene01452-v1.0-hybrid, gene27798-v1.0-hybrid, gene14896-v1.0-hybrid, gene28165-v1.0-hybrid, gene06101-v1.0-hybrid, gene27890-v1.0-hybrid, gene10876-v1.0-hybrid, gene25043-v1.0-hybrid, gene28091-v1.0-hybrid, gene17361-v1.0-hybrid, gene31634-v1.0-hybrid, gene19610-v1.0-hybrid, gene24034-v1.0-hybrid, gene13391-v1.0-hybrid, gene09801-v1.0-hybrid,
gene00790-v1.0-hybrid, gene25748-v1.0-hybrid, gene21327-v1.0-hybrid, gene34136-v1.0-hybrid, gene06167-v1.0-hybrid, gene05421-v1.0-hybrid, gene12299-v1.0-hybrid, gene02055-v1.0-hybrid, gene09210-v1.0-hybrid, gene22179-v1.0-hybrid, gene23057-v1.0-hybrid, gene24045-v1.0-hybrid, gene22193-v1.0-hybrid, gene05223-v1.0-hybrid, gene15995-v1.0-hybrid, gene32247-v1.0-hybrid, gene11278-v1.0-hybrid, gene28097-v1.0-hybrid, gene10792-v1.0-hybrid, gene17246-v1.0-hybrid, gene15771-v1.0-hybrid, gene31262-v1.0-hybrid, gene27019-v1.0-hybrid, gene21808-v1.0-hybrid, gene01828-v1.0-hybrid,
gene00873-v1.0-hybrid, gene35140-v1.0-hybrid, gene20238-v1.0-hybrid, gene05272-v1.0-hybrid, gene18290-v1.0-hybrid, gene00558-v1.0-hybrid, gene13432-v1.0-hybrid, gene09176-v1.0-hybrid, gene16159-v1.0-hybrid, gene23225-v1.0-hybrid, gene05624-v1.0-hybrid, gene18462-v1.0-hybrid, gene25612-v1.0-hybrid, gene26945-v1.0-hybrid, gene02404-v1.0-hybrid, gene14606-v1.0-hybrid, gene02234-v1.0-hybrid, gene25307-v1.0-hybrid, gene03038-v1.0-hybrid, gene24384-v1.0-hybrid, gene20806-v1.0-hybrid, gene04479-v1.0-hybrid, gene25456-v1.0-hybrid, gene08508-v1.0-hybrid, gene14728-v1.0-hybrid,
gene06168-v1.0-hybrid, gene08852-v1.0-hybrid, gene18286-v1.0-hybrid, gene31199-v1.0-hybrid, gene24367-v1.0-hybrid, gene29686-v1.0-hybrid, gene24056-v1.0-hybrid, gene28150-v1.0-hybrid, gene20738-v1.0-hybrid, gene19868-v1.0-hybrid, gene16888-v1.0-hybrid, gene27139-v1.0-hybrid, gene30117-v1.0-hybrid, gene21307-v1.0-hybrid, gene08817-v1.0-hybrid, gene06561-v1.0-hybrid, gene32652-v1.0-hybrid, gene01260-v1.0-hybrid, gene30622-v1.0-hybrid, gene27172-v1.0-hybrid, gene00579-v1.0-hybrid, gene13595-v1.0-hybrid, gene10406-v1.0-hybrid, gene32401-v1.0-hybrid, gene09249-v1.0-hybrid,
gene09722-v1.0-hybrid, gene12864-v1.0-hybrid, gene00716-v1.0-hybrid, gene02454-v1.0-hybrid, gene12272-v1.0-hybrid, gene23297-v1.0-hybrid, gene06569-v1.0-hybrid, gene09922-v1.0-hybrid, gene26613-v1.0-hybrid, gene04485-v1.0-hybrid, gene12776-v1.0-hybrid, gene12002-v1.0-hybrid, gene01772-v1.0-hybrid, gene18586-v1.0-hybrid, gene29094-v1.0-hybrid, gene06387-v1.0-hybrid, gene03202-v1.0-hybrid, gene09590-v1.0-hybrid, gene12197-v1.0-hybrid, gene18615-v1.0-hybrid, gene06045-v1.0-hybrid, gene12012-v1.0-hybrid, gene02295-v1.0-hybrid, gene08672-v1.0-hybrid, gene02314-v1.0-hybrid,
gene21447-v1.0-hybrid, gene12003-v1.0-hybrid, gene21803-v1.0-hybrid, gene27044-v1.0-hybrid, gene25360-v1.0-hybrid, gene31018-v1.0-hybrid, gene34861-v1.0-hybrid, gene10795-v1.0-hybrid, gene00387-v1.0-hybrid, gene01911-v1.0-hybrid, gene05977-v1.0-hybrid, gene17504-v1.0-hybrid, gene34161-v1.0-hybrid, gene00915-v1.0-hybrid, gene26190-v1.0-hybrid, gene28212-v1.0-hybrid, gene00775-v1.0-hybrid, gene25463-v1.0-hybrid, gene03715-v1.0-hybrid, gene35168-v1.0-hybrid, gene27683-v1.0-hybrid, gene28419-v1.0-hybrid, gene25675-v1.0-hybrid, gene34647-v1.0-hybrid, gene34910-v1.0-hybrid,
gene33943-v1.0-hybrid, gene09363-v1.0-hybrid, gene31445-v1.0-hybrid, gene03590-v1.0-hybrid, gene25123-v1.0-hybrid, gene03966-v1.0-hybrid, gene28661-v1.0-hybrid, gene26379-v1.0-hybrid, gene19914-v1.0-hybrid, gene33824-v1.0-hybrid, gene12409-v1.0-hybrid, gene32642-v1.0-hybrid, gene05040-v1.0-hybrid, gene17423-v1.0-hybrid, gene29999-v1.0-hybrid, gene10594-v1.0-hybrid, gene14726-v1.0-hybrid, gene06371-v1.0-hybrid, gene28849-v1.0-hybrid, gene00783-v1.0-hybrid, gene30852-v1.0-hybrid, gene07993-v1.0-hybrid, gene34494-v1.0-hybrid, gene00621-v1.0-hybrid, gene20085-v1.0-hybrid,
gene17096-v1.0-hybrid, gene05755-v1.0-hybrid, gene15683-v1.0-hybrid, gene33970-v1.0-hybrid, gene27723-v1.0-hybrid, gene22585-v1.0-hybrid, gene10251-v1.0-hybrid, gene18422-v1.0-hybrid, gene32264-v1.0-hybrid, gene24078-v1.0-hybrid, gene34380-v1.0-hybrid, gene18157-v1.0-hybrid, gene30442-v1.0-hybrid, gene22767-v1.0-hybrid, gene34364-v1.0-hybrid, gene34426-v1.0-hybrid, gene16795-v1.0-hybrid, gene05175-v1.0-hybrid, gene04831-v1.0-hybrid, gene35206-v1.0-hybrid, gene02506-v1.0-hybrid, gene18790-v1.0-hybrid, gene06508-v1.0-hybrid, gene25746-v1.0-hybrid, gene14126-v1.0-hybrid,
gene03862-v1.0-hybrid, gene06005-v1.0-hybrid, gene15759-v1.0-hybrid, gene18944-v1.0-hybrid, gene31715-v1.0-hybrid, gene09171-v1.0-hybrid, gene01020-v1.0-hybrid, gene30306-v1.0-hybrid, gene11937-v1.0-hybrid, gene16624-v1.0-hybrid, gene01207-v1.0-hybrid, gene12260-v1.0-hybrid, gene15970-v1.0-hybrid, gene25662-v1.0-hybrid, gene28092-v1.0-hybrid, gene21026-v1.0-hybrid, gene01220-v1.0-hybrid, gene08897-v1.0-hybrid, gene30369-v1.0-hybrid, gene02149-v1.0-hybrid, gene14478-v1.0-hybrid, gene25965-v1.0-hybrid, gene23581-v1.0-hybrid, gene30033-v1.0-hybrid, gene26318-v1.0-hybrid,
gene16926-v1.0-hybrid, gene13173-v1.0-hybrid, gene28870-v1.0-hybrid, gene05827-v1.0-hybrid, gene15619-v1.0-hybrid, gene30035-v1.0-hybrid, gene02559-v1.0-hybrid, gene05161-v1.0-hybrid, gene15350-v1.0-hybrid, gene07464-v1.0-hybrid, gene26696-v1.0-hybrid, gene29423-v1.0-hybrid, gene12374-v1.0-hybrid, gene16934-v1.0-hybrid, gene16010-v1.0-hybrid, gene35010-v1.0-hybrid, gene24188-v1.0-hybrid, gene23956-v1.0-hybrid, gene31925-v1.0-hybrid, gene34902-v1.0-hybrid, gene14446-v1.0-hybrid, gene10413-v1.0-hybrid, gene29867-v1.0-hybrid, gene33960-v1.0-hybrid, gene08628-v1.0-hybrid,
gene12782-v1.0-hybrid, gene21682-v1.0-hybrid, gene26163-v1.0-hybrid, gene06879-v1.0-hybrid, gene32654-v1.0-hybrid, gene00455-v1.0-hybrid, gene09535-v1.0-hybrid, gene30623-v1.0-hybrid, gene22818-v1.0-hybrid, gene03781-v1.0-hybrid, gene01835-v1.0-hybrid, gene10973-v1.0-hybrid, gene19505-v1.0-hybrid, gene17280-v1.0-hybrid, gene31485-v1.0-hybrid, gene22808-v1.0-hybrid, gene26261-v1.0-hybrid, gene30695-v1.0-hybrid, gene28857-v1.0-hybrid, gene03873-v1.0-hybrid, gene26970-v1.0-hybrid, gene06478-v1.0-hybrid, gene05002-v1.0-hybrid, gene10679-v1.0-hybrid, gene29631-v1.0-hybrid,
gene26179-v1.0-hybrid, gene10385-v1.0-hybrid, gene21067-v1.0-hybrid, gene15366-v1.0-hybrid, gene16218-v1.0-hybrid, gene10878-v1.0-hybrid, gene29791-v1.0-hybrid, gene17541-v1.0-hybrid, gene01330-v1.0-hybrid, gene01115-v1.0-hybrid, gene16023-v1.0-hybrid, gene09465-v1.0-hybrid, gene18009-v1.0-hybrid, gene28319-v1.0-hybrid, gene13004-v1.0-hybrid, gene23597-v1.0-hybrid, gene21993-v1.0-hybrid, gene34491-v1.0-hybrid, gene07072-v1.0-hybrid, gene17140-v1.0-hybrid, gene30511-v1.0-hybrid, gene14721-v1.0-hybrid, gene33977-v1.0-hybrid, gene10893-v1.0-hybrid, gene12838-v1.0-hybrid,
gene01052-v1.0-hybrid, gene05753-v1.0-hybrid, gene27860-v1.0-hybrid, gene01684-v1.0-hybrid, gene12256-v1.0-hybrid, gene20665-v1.0-hybrid, gene12360-v1.0-hybrid, gene19785-v1.0-hybrid, gene31416-v1.0-hybrid, gene05816-v1.0-hybrid, gene14067-v1.0-hybrid, gene08656-v1.0-hybrid, gene31707-v1.0-hybrid, gene32488-v1.0-hybrid, gene32638-v1.0-hybrid, gene30504-v1.0-hybrid, gene00712-v1.0-hybrid, gene30624-v1.0-hybrid, gene21160-v1.0-hybrid, gene16327-v1.0-hybrid, gene00752-v1.0-hybrid, gene27111-v1.0-hybrid, gene09718-v1.0-hybrid, gene26205-v1.0-hybrid, gene14102-v1.0-hybrid,
gene22720-v1.0-hybrid, gene18342-v1.0-hybrid, gene11797-v1.0-hybrid, gene16816-v1.0-hybrid, gene22729-v1.0-hybrid, gene10690-v1.0-hybrid, gene32661-v1.0-hybrid, gene32355-v1.0-hybrid, gene13064-v1.0-hybrid, gene18430-v1.0-hybrid, gene17566-v1.0-hybrid, gene11686-v1.0-hybrid, gene27094-v1.0-hybrid, gene12741-v1.0-hybrid, gene19589-v1.0-hybrid, gene10168-v1.0-hybrid, gene28903-v1.0-hybrid, gene28897-v1.0-hybrid, gene07572-v1.0-hybrid, gene01618-v1.0-hybrid, gene22243-v1.0-hybrid, gene00916-v1.0-hybrid, gene29409-v1.0-hybrid, gene09981-v1.0-hybrid, gene24975-v1.0-hybrid,
gene01208-v1.0-hybrid, gene25270-v1.0-hybrid, gene30105-v1.0-hybrid, gene09568-v1.0-hybrid, gene29195-v1.0-hybrid, gene06113-v1.0-hybrid, gene22786-v1.0-hybrid, gene30789-v1.0-hybrid, gene16453-v1.0-hybrid, gene21491-v1.0-hybrid, gene32159-v1.0-hybrid, gene29229-v1.0-hybrid, gene06647-v1.0-hybrid, gene23749-v1.0-hybrid, gene08497-v1.0-hybrid, gene24103-v1.0-hybrid, gene22159-v1.0-hybrid, gene01367-v1.0-hybrid, gene11697-v1.0-hybrid, gene01118-v1.0-hybrid, gene31180-v1.0-hybrid, gene17633-v1.0-hybrid, gene02268-v1.0-hybrid, gene03381-v1.0-hybrid, gene17028-v1.0-hybrid,
gene10880-v1.0-hybrid, gene08501-v1.0-hybrid, gene30237-v1.0-hybrid, gene01861-v1.0-hybrid, gene13702-v1.0-hybrid, gene01057-v1.0-hybrid, gene22495-v1.0-hybrid, gene11399-v1.0-hybrid, gene12472-v1.0-hybrid, gene04326-v1.0-hybrid, gene20378-v1.0-hybrid, gene04985-v1.0-hybrid, gene20973-v1.0-hybrid, gene15038-v1.0-hybrid, gene06749-v1.0-hybrid, gene20856-v1.0-hybrid, gene22325-v1.0-hybrid, gene16498-v1.0-hybrid, gene08575-v1.0-hybrid, gene30605-v1.0-hybrid, gene14206-v1.0-hybrid, gene15419-v1.0-hybrid, gene11855-v1.0-hybrid, gene07037-v1.0-hybrid, gene31549-v1.0-hybrid,
gene31553-v1.0-hybrid, gene32693-v1.0-hybrid, gene21565-v1.0-hybrid, gene04500-v1.0-hybrid, gene10775-v1.0-hybrid, gene26036-v1.0-hybrid, gene24146-v1.0-hybrid, gene28497-v1.0-hybrid, gene29152-v1.0-hybrid, gene28710-v1.0-hybrid, gene24827-v1.0-hybrid, gene24976-v1.0-hybrid, gene15263-v1.0-hybrid, gene13636-v1.0-hybrid, gene30328-v1.0-hybrid, gene00117-v1.0-hybrid, gene16408-v1.0-hybrid, gene19384-v1.0-hybrid, gene10616-v1.0-hybrid, gene24849-v1.0-hybrid, gene02129-v1.0-hybrid, gene17634-v1.0-hybrid, gene20849-v1.0-hybrid, gene11580-v1.0-hybrid, gene23090-v1.0-hybrid,
gene26752-v1.0-hybrid, gene15114-v1.0-hybrid, gene30571-v1.0-hybrid, gene34775-v1.0-hybrid, gene13336-v1.0-hybrid, gene20538-v1.0-hybrid, gene31451-v1.0-hybrid, gene22617-v1.0-hybrid, gene32540-v1.0-hybrid, gene06457-v1.0-hybrid, gene30992-v1.0-hybrid, gene10992-v1.0-hybrid, gene29315-v1.0-hybrid, gene28723-v1.0-hybrid, gene30502-v1.0-hybrid, gene26131-v1.0-hybrid, gene27672-v1.0-hybrid, gene08618-v1.0-hybrid, gene34558-v1.0-hybrid, gene07701-v1.0-hybrid, gene05602-v1.0-hybrid, gene06894-v1.0-hybrid, gene28056-v1.0-hybrid, gene03117-v1.0-hybrid, gene06335-v1.0-hybrid,
gene28254-v1.0-hybrid, gene24364-v1.0-hybrid, gene23089-v1.0-hybrid, gene25445-v1.0-hybrid, gene09911-v1.0-hybrid, gene05742-v1.0-hybrid, gene19670-v1.0-hybrid, gene15959-v1.0-hybrid, gene25352-v1.0-hybrid, gene25165-v1.0-hybrid, gene05700-v1.0-hybrid, gene22265-v1.0-hybrid, gene31204-v1.0-hybrid, gene24161-v1.0-hybrid, gene31552-v1.0-hybrid, gene23129-v1.0-hybrid, gene32440-v1.0-hybrid, gene07627-v1.0-hybrid, gene28830-v1.0-hybrid, gene04810-v1.0-hybrid, gene18460-v1.0-hybrid, gene20413-v1.0-hybrid, gene31058-v1.0-hybrid, gene10204-v1.0-hybrid, gene05241-v1.0-hybrid,
gene24108-v1.0-hybrid, gene14524-v1.0-hybrid, gene21612-v1.0-hybrid, gene28103-v1.0-hybrid, gene17294-v1.0-hybrid, gene05868-v1.0-hybrid, gene07915-v1.0-hybrid, gene17368-v1.0-hybrid, gene20348-v1.0-hybrid, gene24178-v1.0-hybrid, gene11920-v1.0-hybrid, gene28441-v1.0-hybrid, gene03840-v1.0-hybrid, gene04957-v1.0-hybrid, gene03068-v1.0-hybrid, gene27656-v1.0-hybrid, gene17394-v1.0-hybrid, gene31121-v1.0-hybrid, gene05302-v1.0-hybrid, gene12016-v1.0-hybrid, gene31711-v1.0-hybrid, gene12139-v1.0-hybrid, gene19452-v1.0-hybrid, gene18001-v1.0-hybrid, gene09507-v1.0-hybrid,
gene18952-v1.0-hybrid, gene09651-v1.0-hybrid, gene03443-v1.0-hybrid, gene06065-v1.0-hybrid, gene02287-v1.0-hybrid, gene20830-v1.0-hybrid, gene19556-v1.0-hybrid, gene14933-v1.0-hybrid, gene16923-v1.0-hybrid, gene17700-v1.0-hybrid, gene26367-v1.0-hybrid, gene08273-v1.0-hybrid, gene23928-v1.0-hybrid, gene14064-v1.0-hybrid, gene03581-v1.0-hybrid, gene18035-v1.0-hybrid, gene03133-v1.0-hybrid, gene11848-v1.0-hybrid, gene16625-v1.0-hybrid, gene14679-v1.0-hybrid, gene13082-v1.0-hybrid, gene12591-v1.0-hybrid, gene21616-v1.0-hybrid, gene20816-v1.0-hybrid, gene34697-v1.0-hybrid,
gene14272-v1.0-hybrid, gene24418-v1.0-hybrid, gene21250-v1.0-hybrid, gene10920-v1.0-hybrid, gene13341-v1.0-hybrid, gene12867-v1.0-hybrid, gene11835-v1.0-hybrid, gene19165-v1.0-hybrid, gene15608-v1.0-hybrid, gene06444-v1.0-hybrid, gene19856-v1.0-hybrid, gene31681-v1.0-hybrid, gene16694-v1.0-hybrid, gene27397-v1.0-hybrid, gene04872-v1.0-hybrid, gene13466-v1.0-hybrid, gene27489-v1.0-hybrid, gene31150-v1.0-hybrid, gene01389-v1.0-hybrid, gene15097-v1.0-hybrid, gene00746-v1.0-hybrid, gene34239-v1.0-hybrid, gene19979-v1.0-hybrid, gene03033-v1.0-hybrid, gene28606-v1.0-hybrid,
gene04931-v1.0-hybrid, gene24439-v1.0-hybrid, gene18251-v1.0-hybrid, gene22147-v1.0-hybrid, gene00848-v1.0-hybrid, gene03823-v1.0-hybrid, gene08391-v1.0-hybrid, gene03624-v1.0-hybrid, gene09899-v1.0-hybrid, gene17831-v1.0-hybrid, gene21137-v1.0-hybrid, gene29301-v1.0-hybrid, gene27095-v1.0-hybrid, gene31786-v1.0-hybrid, gene20737-v1.0-hybrid, gene32602-v1.0-hybrid
